A KEGG organism pathway
Organism: Physeter macrocephalus (sperm whale) (Eukaryotes > Animals > Mammals > Artiodactyla)
The steps and any description are KEGG's general ones. This genome's genes are matched to them by orthology.

## Interactions and regulation (reference wiring, genes placed by orthology)
Key: -> activation, -| inhibition, => induced expression, =| repressed expression, --- binding, -+- dissociation, ..> indirect effect, -/- lost interaction, ... state change.
HHEX ..> PDX1
PDX1 => NR5A2
MNX1 ..> PDX1
ONECUT1 => PDX1
ONECUT1 => HNF1B; NEUROG3
NEUROG3 => NKX2-2; PAX6; PAX4; NEUROD1
NKX2-2 ..> NKX6-1
HES1 -| NEUROG3
FOXA2 => PDX1
PDX1 => NKX6-1; HNF4A
HNF4A => PKLR; SLC2A2
MAFA => PDX1; INS
PAX6 => PDX1; GCK; INS
HNF1A => HNF4A; HNF4G; FOXA3
NKX2-2 => INS; GCK
NEUROD1 => INS; GCK

## Genes
INS (112062628): insulin [K04526]
HES1 (102975703): transcription factor HES-1 [K06054]
HNF4A (102987746): hepatocyte nuclear factor 4-alpha isoform X1 [K07292]
SLC2A2 (102984344): solute carrier family 2, facilitated glucose transporter member 2 isoform X1 [K07593]
PDX1 (102989985): pancreas\/duodenum homeobox protein 1 [K07594]
MAFA (112063016): transcription factor MafA [K07595]
HHEX (102977010): hematopoietically-expressed homeobox protein HHEX [K08024]
MNX1 (102994047): motor neuron and pancreas homeobox protein 1 [K08025]
ONECUT1 (102994558): hepatocyte nuclear factor 6 [K08026]
NR5A2 (102981020): nuclear receptor subfamily 5 group A member 2 isoform X1 [K08027]
NEUROG3 (102996168): neurogenin-3 [K08028]
NKX2-2 (102981707): homeobox protein Nkx-2.2 [K08029]
NKX6-1 (102991273): homeobox protein Nkx-6.1 [K08030]
PAX6 (102995385): paired box protein Pax-6 isoform X3 [K08031]
PAX4 (102988638): LOW QUALITY PROTEIN: paired box protein Pax-4 [K08032]
NEUROD1 (102993833): neurogenic differentiation factor 1 [K08033]
HNF1B (102974972): hepatocyte nuclear factor 1-beta isoform X1 [K08034]
FOXA2 (112064843): hepatocyte nuclear factor 3-beta [K08035]
HNF1A (102980343): hepatocyte nuclear factor 1-alpha isoform X2 [K08036]
HNF4G (102975688): hepatocyte nuclear factor 4-gamma [K08037]
FOXA3 (102986041): hepatocyte nuclear factor 3-gamma [K08038]
BHLHA15 (112063746): class A basic helix-loop-helix protein 15 isoform X1 [K08040]
PKLR (102982777): pyruvate kinase PKLR [K12406; EC 2.7.1.40]
GCK (102974757): LOW QUALITY PROTEIN: hexokinase-4 [K12407; EC 2.7.1.2]
RFX6 (102977663): DNA-binding protein RFX6 [K19521]

The pathway described above: Maturity onset diabetes of the young - Physeter macrocephalus (sperm whale)
KEGG pathway pcad04950
Class: Human Diseases > Endocrine and metabolic disease

About 2-5% of type II diabetic patients suffer from a monogenic disease with autosomal dominant inheritance. This monogenic form of type II diabetes is called maturity onset diabetes of the young (MODY). We now know that MODY is caused by heterozygous mutations in at least five genes encoding transcription factors: HNF4alpha (MODY1), HNF1alpha (MODY3), PDX1 (MODY4), HNF1beta (MODY5) and NEUROD1 (MODY6). MODY2, which is so far the only subtype not related to a transcription factor, is caused by mutations in the glucokinase gene. Mutations of MODY transcription factor genes lead to abnormal expression of genes involved in pancreatic islet development and metabolism.
